Gut microbiome atlas model msp_0667: Peptidoglycan biosynthesis
Organism: unclassified Prevotellaceae (metagenomic species pangenome msp_0667)
11 reactions.
The model file names no subsystems; reactions are grouped by the subsystem or pathway that their identifiers have in BiGG, VMH, KEGG or MetaCyc, so a group may be only a fragment of its pathway.

- ATP + Ala-Ala + UDP-N-acetylmuramoyl-L-alanyl-D-glutamyl-L-lysine → ADP + Phosphate + H+ + UDP-N-acetylmuramoyl-L-alanyl-D-glutamyl-L-lysyl-D-alanyl-D-alanine in the cytosol. UDP-N-acetylmuramoyl-L-alanyl-D-glutamyl-L-lysine:alanyl-D-alanine (EC 6.3.2.10), no gene assigned.
- ATP + Ala-Ala + UDP-N-acetylmuramoyl-L-alanyl-gamma-D-glutamyl-L-lysine → ADP + Phosphate + H+ + UDPMurAc(oyl-L-Ala-D-gamma-Glu-L-Lys-D-Ala-D-Ala) in the cytosol. UDP-N-acetylmuramoyl-L-alanyl-D-glutamyl-L-lysine:alanyl-D-alanine (EC 6.3.2.10), no gene assigned.
- Undecaprenylphosphate + UDPMurAc(oyl-L-Ala-D-gamma-Glu-L-Lys-D-Ala-D-Ala) ⇌ UMP + MurAc(oyl-L-Ala-D-gamma-Glu-L-Lys-D-Ala-D-Ala)-diphospho- undecaprenol in the cytosol. UDPMurAc(oyl-L-Ala-D-gamma-Glu-L-Lys-D-Ala-D-Ala):undecaprenyl- (EC 2.7.8.13), no gene assigned.
- Undecaprenylphosphate + UDP-N-acetylmuramoyl-L-alanyl-D-glutamyl-6-carboxy-L-lysyl-D-alanyl- D-alanine ⇌ UMP + Undecaprenyl-diphospho-N-acetylmuramoyl-L-alanyl-D-glutamyl-meso-2-6-diaminopimeloyl-D-alanyl-D-alanine in the cytosol. UDPMurAc(oyl-L-Ala-D-gamma-Glu-L-Lys-D-Ala-D-Ala):undecaprenyl- (EC 2.7.8.13), no gene assigned.
- UDP-N-acetylglucosamine + Undecaprenyl-diphospho-N-acetylmuramoyl-L-alanyl-D-glutamyl-meso-2-6-diaminopimeloyl-D-alanyl-D-alanine ⇌ UDP + Undecaprenyl-diphospho-N-acetylmuramoyl--N-acetylglucosamine-L-ala-D-glu-meso-2-6-diaminopimeloyl-D-ala-D-ala in the cytosol. UDP-N-acetylglucosamine-N-acetylmuramyl-(pentapeptide)pyrophosphoryl-undecaprenol N-acetylglucosamine transferase (EC 2.4.1.227), no gene assigned.
- UDP-N-acetylglucosamine + MurAc(oyl-L-Ala-D-gamma-Glu-L-Lys-D-Ala-D-Ala)-diphospho- undecaprenol ⇌ UDP + Undecaprenyl-diphospho-N-acetylmuramoyl-(N-acetylglucosamine)-L-alanyl-gamma-D-glutamyl-L-lysyl-D-alanyl-D-alanine in the cytosol. UDP-N-acetylglucosamine-N-acetylmuramyl-(pentapeptide)pyrophosphoryl-undecaprenol N-acetylglucosamine transferase (EC 2.4.1.227), no gene assigned.
- ATP + NH3 + Undecaprenyl-diphospho-N-acetylmuramoyl-(N-acetylglucosamine)-L-alanyl-gamma-D-glutamyl-L-lysyl-D-alanyl-D-alanine → ADP + Phosphate + H+ + Undecaprenyl-diphospho-N-acetylmuramoyl-(N-acetylglucosamine)-L-alanyl-D-isoglutaminyl-L-lysyl-D-alanyl-D-alanine in the cytosol. Undecaprenyl-diphospho-N-acetylmuramoyl-(N-acetylglucosamine)- (EC 6.3.1.2), no gene assigned.
- Undecaprenyl-diphospho-N-acetylmuramoyl-(N-acetylglucosamine)-L-alanyl-D-isoglutaminyl-L-lysyl-D-alanyl-D-alanine + Glycyl-tRNA(Gly) ⇌ tRNA(Gly) + Und-PP-MurNAc-(GlcNAc)-L-Ala-D-isoglutaminyl-L-Lys-(Gly)-D-Ala-D-Ala in the cytosol. glycyl-tRNA:undecaprenyl-diphospho-N-acetylmuramoyl-(N-acetylglucosamine)-L-alanyl-D-isoglutaminyl-L-lysyl-D-alanyl-D-alanine N6-glycyltransferase (EC 2.3.2.-), no gene assigned.
- Undecaprenyl-diphospho-N-acetylmuramoyl-(N-acetylglucosamine)-L-alanyl-gamma-D-glutamyl-L-lysyl-D-alanyl-D-alanine + L-Alanyl-tRNA ⇌ tRNA(Ala) + Undecaprenyl-diphospho-N-acetylmuramoyl-(N-acetylglucosamine)-L-alanyl-gamma-D-glutamyl-L-lysyl-(L-alanyl)-D-alanyl-D-alanine in the cytosol. L-alanyl-tRNA:undecaprenyl-diphospho-N-acetylmuramoyl-(N-acetylglucosamine)-L-alanyl-gamma-D-glutamyl-L-lysyl-D-alanyl-D-alanine N6-alanyltransferase (EC 2.3.2.10), no gene assigned.
- ATP + Undecaprenol → ADP + Undecaprenylphosphate in the cytosol. ATP:undecaprenol phosphotransferase (EC 2.7.1.66), no gene assigned.
- H2O + Bactoprenyl diphosphate → Phosphate + H+ + Undecaprenylphosphate in the cytosol. Undecaprenyl-diphosphate phosphohydrolase (EC 3.6.1.27), no gene assigned.